Organism: Gloeomargarita lithophora Alchichica-D10, genome GCF_001870225.1 (Cyanobacteriota); 3 of 4 orthologous groups of one pathway present.

- ProB, Glutamate 5-kinase (COG0263; EC 2.7.2.11): GlitD10_RS06605 (WP_071455763.1, 372 aa)
  L-glutamate + ATP = L-glutamyl 5-phosphate + ADP
- ProA, Gamma-glutamyl phosphate reductase (COG0014; EC 1.2.1.41): GlitD10_RS11985 (WP_071455125.1, 431 aa)
  L-glutamate 5-semialdehyde + phosphate + NADP(+) = L-glutamyl 5-phosphate + NADPH + H(+)
- ProC, Pyrroline-5-carboxylate reductase (COG0345; EC 1.5.1.2): GlitD10_RS05435 (WP_071453990.1, 265 aa)
  (1) L-proline + NAD(+) = (S)-1-pyrroline-5-carboxylate + NADH + 2 H(+). (2) L-proline + NADP(+) = (S)-1-pyrroline-5-carboxylate + NADPH + 2 H(+)
Not found in this genome: OCDMu (COG2423)

Pathway or system: Proline biosynthesis.
